Organism: Sodalis ligni. Proteins placed by automatic annotation (unreviewed entries).

Sub-pathway: CO(2) and NH(3) from urea (urease route)
Step 1 of 1: urease (EC 3.5.1.5). Genes: ureA (EZJ58_5348, A0A4R1NH45), ureC (EZJ58_5350, A0A4R1NIV7), ureB (EZJ58_5349, A0A4R1NQJ4)
  urea + 2 H2O + H(+) = hydrogencarbonate + 2 NH4(+) [RHEA:20557]

Pathway: urea degradation (nitrogen metabolism) in Sodalis ligni.
